FAD biosynthesis in Cereibacter ovatus

Class: Cofactor biosynthesis. Proteins placed by automatic annotation (unreviewed entries).

Sub-pathway: FAD from FMN
Step 1 of 1: FAD synthase (EC 2.7.7.2); riboflavin kinase (EC 2.7.1.26). Genes: SAMN05878503_10940 (A0A285CUI9)
  FMN + ATP + H(+) = FAD + diphosphate [RHEA:17237]
  riboflavin + ATP = FMN + ADP + H(+) [RHEA:14357]
